MapMan bin: Protein biosynthesis > mRNA quality control > NMD Nonsense-Mediated Decay > SMG1C protein kinase complex > component SMG9
Species: Triticum turgidum
Database: MapMan bin assignment (PLAZA 5.0)
Identifier: 17.3.2.2.3
Parent bin: Protein biosynthesis > mRNA quality control > NMD Nonsense-Mediated Decay > SMG1C protein kinase complex

Genes assigned to this bin (2):
- TRITD4Av1G252470
- TRITD7Av1G010260
